Aminoacyl-tRNA biosynthesis in unclassified Lachnoclostridium (metagenomic species pangenome msp_0820)
Subsystem of Gut microbiome atlas model msp_0820, a genome-scale metabolic model of unclassified Lachnoclostridium (metagenomic species pangenome msp_0820). It holds 18 reactions.
The model file names no subsystems; reactions are grouped by the subsystem or pathway that their identifiers have in BiGG, VMH, KEGG or MetaCyc, so a group may be only a fragment of its pathway.

- ATP + H+ + L-Tyrosine + tRNA(Tyr) => PPi + AMP + L-Tyrosyl-tRNA(Tyr) in the cytosol. L-Tyrosine:tRNA(Tyr) ligase (AMP-forming) (EC 6.1.1.1), no gene assigned.
- ATP + L-Alanine + H+ + tRNA(Ala) => PPi + AMP + L-Alanyl-tRNA in the cytosol. L-Alanine:tRNA(Ala) ligase (AMP-forming) (EC 6.1.1.7), no gene assigned.
- ATP + L-Arginine + H+ + tRNA(Arg) => PPi + AMP + L-Arginyl-tRNA in the cytosol. L-Arginine:tRNA(Arg) ligase (AMP-forming) (EC 6.1.1.19), no gene assigned.
- ATP + H+ + L-Asparagine + tRNA(Asn) => PPi + AMP + Asn-tRNA(Asn) in the cytosol. L-Asparagine:tRNA(Asn) ligase (AMP-forming) (EC 6.1.1.22), no gene assigned.
- ATP + H+ + L-Cysteine + tRNA(Cys) => PPi + AMP + L-Cysteinyl-tRNA(Cys) in the cytosol. L-Cysteine:tRNA(Cys) ligase (AMP-forming) (EC 6.1.1.16), no gene assigned.
- ATP + L-Glutamine + H+ + tRNA(Gln) => PPi + AMP + Gln-tRNA(Gln) in the cytosol. L-Glutamine:tRNA(Gln) ligase (AMP-forming) (EC 6.1.1.18), no gene assigned.
- ATP + Glycine + H+ + tRNA(Gly) => PPi + AMP + Glycyl-tRNA(Gly) in the cytosol. Glycine:tRNA(Gly) ligase (AMP-forming) (EC 6.1.1.14), no gene assigned.
- ATP + H+ + L-Histidine + tRNA(His) => PPi + AMP + L-Histidyl-tRNA(His) in the cytosol. L-Histidine:tRNA(His) ligase (AMP-forming) (EC 6.1.1.21), no gene assigned.
- ATP + H+ + L-Isoleucine + tRNA(Ile) => PPi + AMP + L-Isoleucyl-tRNA(Ile) in the cytosol. L-Isoleucine:tRNA(Ile) ligase (AMP-forming) (EC 6.1.1.5), no gene assigned.
- ATP + H+ + L-Leucine + tRNA(Leu) => PPi + AMP + L-Leucyl-tRNA in the cytosol. L-Leucine:tRNA(Leu) ligase (AMP-forming) (EC 6.1.1.4), no gene assigned.
- ATP + L-Methionine + H+ + tRNA(Met) => PPi + AMP + L-Methionyl-tRNA in the cytosol. L-Methionine:tRNAMet ligase (AMP-forming) (EC 6.1.1.10), no gene assigned.
- ATP + L-Phenylalanine + H+ + tRNA(Phe) => PPi + AMP + L-Phenylalanyl-tRNA(Phe) in the cytosol. L-Phenylalanine:tRNA(Ala) ligase (AMP-forming) (EC 6.1.1.20), no gene assigned.
- ATP + H+ + L-Proline + tRNA(Pro) => PPi + AMP + L-Prolyl-tRNA(Pro) in the cytosol. L-Proline:tRNA(Pro) ligase (AMP-forming) (EC 6.1.1.15), no gene assigned.
- ATP + L-Serine + tRNA(Ser) => PPi + AMP + L-Seryl-tRNA(Ser) in the cytosol. L-Serine:tRNA(Ser) ligase (AMP-forming) (EC 6.1.1.11), no gene assigned.
- ATP + L-Threonine + tRNA(Thr) => PPi + AMP + L-Threonyl-tRNA(Thr) in the cytosol. L-Threonine:tRNA(Thr) ligase (AMP-forming) (EC 6.1.1.3), no gene assigned.
- ATP + L-Tryptophan + H+ + tRNA(Trp) => PPi + AMP + L-Tryptophanyl-tRNA(Trp) in the cytosol. L-Tryptophan -tRNA(Trp) ligase (AMP-forming) (EC 6.1.1.2), no gene assigned.
- ATP + H+ + L-Valine + tRNA(Val) => PPi + AMP + L-Valyl-tRNA(Val) in the cytosol. L-Valine:tRNAVal ligase (AMP-forming) (EC 6.1.1.9), no gene assigned.
- ATP + L-Aspartate + H+ + tRNA(Asp) => PPi + AMP + L-Aspartyl-tRNA(Asp) in the cytosol. L-Aspartate:tRNA(Asp) ligase (AMP-forming) (EC 6.1.1.12, 6.1.1.23), no gene assigned.